UDP-alpha-D-xylose biosynthesis in Sylvietta virens

Class: Nucleotide-sugar biosynthesis. Proteins placed by automatic annotation (unreviewed entries).

Sub-pathway: UDP-alpha-D-xylose from UDP-alpha-D-glucuronate
Step 1 of 1: UDP-glucuronate decarboxylase (EC 4.1.1.35). Genes: Uxs1 (SYLVIR_R02965, A0A7L0KPM7)
  UDP-alpha-D-glucuronate + H(+) = UDP-alpha-D-xylose + CO2 [RHEA:23916]
